Acetyl-CoA biosynthesis in Nocardioides soli

Class: Metabolic intermediate biosynthesis. Proteins placed by automatic annotation (unreviewed entries).

Sub-pathway: acetyl-CoA from acetate
Step 1 of 2: acetate kinase (EC 2.7.2.1). Genes: ackA (FHU40_001133, A0A7W4VT70)
  acetate + ATP = acetyl phosphate + ADP [RHEA:11352]
